Dimethylallyl diphosphate biosynthesis in Rhizobium pisi

Class: Isoprenoid biosynthesis. Proteins placed by automatic annotation (unreviewed entries).

Sub-pathway: dimethylallyl diphosphate from (2E)-4-hydroxy-3-methylbutenyl diphosphate
Step 1 of 1: 4-hydroxy-3-methylbut-2-enyl diphosphate reductase (EC 1.17.7.4). Genes: ispH (FHS26_001531, A0A7W5FYD5)
  isopentenyl diphosphate + 2 oxidized [2Fe-2S]-[ferredoxin] + H2O = (2E)-4-hydroxy-3-methylbut-2-enyl diphosphate + 2 reduced [2Fe-2S]-[ferredoxin] + 2 H(+) [RHEA:24488]
  dimethylallyl diphosphate + 2 oxidized [2Fe-2S]-[ferredoxin] + H2O = (2E)-4-hydroxy-3-methylbut-2-enyl diphosphate + 2 reduced [2Fe-2S]-[ferredoxin] + 2 H(+) [RHEA:24825]
